AGORA2 Actinomyces ihuae DSM 100538, a genome-scale metabolic model of Actinomyces ihuae DSM 100538: subsystems with one or two reactions

Aminobenzoate degradation
1. 4-Nitrophenyl phosphate phosphohydrolase, EC 3.1.3.1, 3.1.3.2, 3.1.3.41
   4-nitrophenyl phosphate(2-) + Water -> proton + hydrogenphosphate + 4-Hydroxynitrobenzene, p-Nitrophenol  (cytosol)
   Genes: GCF_001457875__.RAST.CDS.1211

Butanoate metabolism
1. acetoin dehydrogenase complex, EC 2.3.1.190
   (R)-Acetoin + Coenzyme A + Nicotinamide adenine dinucleotide <-> Acetaldehyde + Acetyl-CoA + proton + Nicotinamide adenine dinucleotide - reduced  (cytosol)
   Genes: GCF_001457875__.RAST.CDS.1709 and GCF_001457875__.RAST.CDS.1709

Glutathione metabolism
1. Alanyl Aminopeptidase (Cys-Gly), EC 3.4.11.1, 3.4.11.2, 3.4.11.23, 3.4.13.-, 3.4.13.18
   L-cysteinylglycine + Water -> L-cysteine + Glycine  (cytosol)
   Genes: (GCF_001457875__.RAST.CDS.1263 or GCF_001457875__.RAST.CDS.964) or (GCF_001457875__.RAST.CDS.858 or GCF_001457875__.RAST.CDS.793)
2. Gamma-glutamyltransferase, EC 2.3.2.2
   L-cysteinylglycine + L-glutamate -> Reduced glutathione + Water  (cytosol)

Nucleotide sugar metabolism
1. Glucose-1-Phosphate Thymidylyltransferase, EC 2.7.7.24
   dTTP + D-Glucose 1-phosphate + proton -> dTDP-glucose(2-) + Diphosphate  (cytosol)
   Genes: GCF_001457875__.RAST.CDS.54
2. DTDPglucose 4, 6-Dehydratase, EC 4.2.1.46
   dTDP-glucose(2-) -> dTDP-4-dehydro-6-deoxy-alpha-D-glucose(2-) + Water  (cytosol)
   Genes: GCF_001457875__.RAST.CDS.1304

tRNA Charging
1. Glutamyl-tRNA synthetase, EC 6.1.1.17
   ATP + L-glutamate + tRNA (Glu) -> AMP + L-Glutamyl-tRNA(Glu) + Diphosphate  (cytosol)
   Genes: GCF_001457875__.RAST.CDS.326
2. Prolyl-tRNA synthetase, EC 6.1.1.15
   ATP + L-proline + tRNA(Pro) -> AMP + Diphosphate + L-Prolyl-tRNA(Pro)  (cytosol)
   Genes: GCF_001457875__.RAST.CDS.843

Glyoxylate and dicarboxylate metabolism
1. Glyoxylate Oxidase
   glyoxylate + Water + Nicotinamide adenine dinucleotide -> 2 proton + Nicotinamide adenine dinucleotide - reduced + oxalate(2-)  (cytosol)
   Genes: GCF_001457875__.RAST.CDS.1553

Tetrahydrobiopterin metabolism
1. GTP Cyclohydrolase I, EC 3.5.4.16
   GTP + Water -> 7,8-dihydroneopterin 3-triphosphate(4-) + Formate + proton  (cytosol)
   Genes: GCF_001457875__.RAST.CDS.1368

Miscellaneous
1. Carboxylic Acid Dissociation, EC 4.2.1.1
   Carbon dioxide + Water <-> proton + Bicarbonate  (cytosol)

Squalene and cholesterol synthesis
1. Isopentenyl-Diphosphate D-Isomerase, EC 5.3.3.2
   Isopentenyl diphosphate <-> Dimethylallyl diphosphate  (cytosol)
   Genes: GCF_001457875__.RAST.CDS.1992

Oxidative phosphorylation
1. Inorganic Diphosphatase, EC 3.6.1.1
   Water + Diphosphate -> proton + 2 hydrogenphosphate  (cytosol)
   Genes: GCF_001457875__.RAST.CDS.1374

Lipoate metabolism
1. RE1944, EC 2.3.1.65
   ATP + Lipoate <-> lipoyl-AMP(1-) + Diphosphate  (cytosol)
   Genes: GCF_001457875__.RAST.CDS.321

Selenoamino acid metabolism
1. Selenomethionine Adenosyltransferase, EC 2.5.1.6
   ATP + Water + selenomethionine -> hydrogenphosphate + Diphosphate + Se-Adenosylselenomethionine  (cytosol)
   Genes: GCF_001457875__.RAST.CDS.1618 or GCF_001457875__.RAST.CDS.902

ROS detoxification
1. Superoxide Dismutase, EC 1.15.1.1
   2 proton + 2 superoxide -> Hydrogen peroxide + O2  (cytosol)
   Genes: GCF_001457875__.RAST.CDS.2007
2. hydrogen peroxide reductase (thioredoxin), EC 1.11.1.7
   Hydrogen peroxide + Reduced thioredoxin -> 2 Water + Oxidized thioredoxin  (cytosol)
   Genes: GCF_001457875__.RAST.CDS.1658

Others
1. Peptide-methionine thioredoxin-disulfide S-oxidoreductase
   Water + Peptide-L-methionine + Oxidized thioredoxin <-> Peptide-L-methionine (R)-S-oxide + Reduced thioredoxin  (cytosol)
   Genes: GCF_001457875__.RAST.CDS.1524

Sulfur metabolism
1. Thioredoxin reductase (EC 1.8.1.9)
   proton + Nicotinamide adenine dinucleotide phosphate - reduced + Oxidized thioredoxin <-> Nicotinamide adenine dinucleotide phosphate + Reduced thioredoxin  (cytosol)
   Genes: GCF_001457875__.RAST.CDS.1893